Redox Metabolism in Okibacterium fritillariae VKM Ac 2059
Subsystem of EMBL GEMs Okibacterium fritillariae VKM Ac 2059, a genome-scale metabolic model of Okibacterium fritillariae VKM Ac 2059. It holds 4 reactions and 8 genes.
The model file names no subsystems; reactions are grouped by the subsystem or pathway that their identifiers have in BiGG, VMH, KEGG or MetaCyc, so a group may be only a fragment of its pathway.

reaction | equation | compartment | EC | gene rule | PMID
Aldehyde dehydrogenase  formaldehyde  NAD | Formaldehyde + H2O + Nicotinamide adenine dinucleotide => Formate + 2 H+ + Nicotinamide adenine dinucleotide - reduced | cytosol | 1.2.1.46 | WP_079726699.1 or WP_079728393.1 or WP_079728767.1 | -
BMNMSHS | Mycothiol (reduced) + Bimane => 2 H+ + Bimane conjugated mycothiol (mtb) | cytosol | - | - | -
Cys-1D-myo-inositol 2-deoxy-D-glucopyranoside synthase | ATP + L-Cysteine + 1D-myo-inositol 2-deoxy-D-glucopyranoside => AMP + 2 H+ + Diphosphate + Cys-1D-myo-inositol 2-deoxy-D-glucopyranoside | cytosol | - | WP_079727628.1 | -
CYTBD2 | 2 H+ [cytosol] + Menaquinol 8 [cytosol] + 0.5 O2 [cytosol] => H2O [cytosol] + Menaquinone 8 [cytosol] + 2 H+ [extracellular space] | several | - | WP_079727436.1 and WP_079727437.1 and WP_079727438.1 and WP_079727954.1 | -

Genes: WP_079726699.1, WP_079728393.1, WP_079728767.1, WP_079727628.1, WP_079727436.1, WP_079727437.1, WP_079727438.1, WP_079727954.1